One subsystem of EMBL GEMs Stenotrophomonas panacihumi JCM 16536, a genome-scale metabolic model of Stenotrophomonas panacihumi JCM 16536: 75 reactions and 6 genes.
The model file names no subsystems; reactions are grouped by the subsystem or pathway that their identifiers have in BiGG, VMH, KEGG or MetaCyc, so a group may be only a fragment of its pathway.

1. 3-hydroxypropionate transport via diffusion (extracellular to periplasm)
   3-Hydroxypropanoate [extracellular space] ⇌ 3-Hydroxypropanoate [periplasm]

2. Acetate transport via diffusion (extracellular to periplasm)
   Acetate [extracellular space] ⇌ Acetate [periplasm]
   Genes: WP_057646911.1 or WP_057648134.1

3. Adenine transport via diffusion (extracellular to periplasm)
   Adenine [extracellular space] ⇌ Adenine [periplasm]

4. Alpha-ketoglutarate transport via diffusion (extracellular to periplasm)
   2-Oxoglutarate [extracellular space] ⇌ 2-Oxoglutarate [periplasm]

5. D-alanyl-D-alanine (DalaDala) transport via diffusion (extracellular to periplasm)
   D-Alanyl-D-alanine [extracellular space] ⇌ D-Alanyl-D-alanine [periplasm]

6. L-alanine transport via diffusion (extracellular to periplasm)
   L-Alanine [extracellular space] ⇌ L-Alanine [periplasm]

7. GlcNAc-anhMurNAc transport via diffusion (extracellular to periplasm)
   N-Acetyl-D-glucosamine(anhydrous)N-Acetylmuramic acid [extracellular space] ⇌ N-Acetyl-D-glucosamine(anhydrous)N-Acetylmuramic acid [periplasm]

8. L-asparagine transport via diffusion (extracellular to periplasm)
   L-Asparagine [extracellular space] ⇌ L-Asparagine [periplasm]

9. Arsenite transport via diffusion (extracellular to periplasm)
   Arsenite [extracellular space] ⇌ Arsenite [periplasm]

10. L-aspartate transport via diffusion (extracellular to periplasm)
   L-Aspartate [extracellular space] ⇌ L-Aspartate [periplasm]

11. Beta-alanine transport via diffusion (extracellular to periplasm)
   Beta-Alanine [extracellular space] ⇌ Beta-Alanine [periplasm]

12. Butyrate transport via diffusion (extracellular to periplasm)
   Butyrate (n-C4:0) [extracellular space] ⇌ Butyrate (n-C4:0) [periplasm]
   Genes: WP_057646911.1 or WP_057648134.1

13. Calcium (Ca+2) transport via diffusion (extracellular to periplasm), EC 3.6.3.8
   Calcium [extracellular space] ⇌ Calcium [periplasm]
   Genes: WP_057646911.1 or WP_057648134.1

14. Cadmium (Cd+2) transport via diffusion (extracellular to periplasm)
   Cadmium [extracellular space] ⇌ Cadmium [periplasm]
   Genes: WP_057646911.1 or WP_057648134.1

15. Citrate transport via diffusion (extracellular to periplasm)
   Citrate [extracellular space] ⇌ Citrate [periplasm]

16. Cellobiose transport transport via diffusion extracellular to periplasm
   Cellobiose [extracellular space] ⇌ Cellobiose [periplasm]
   Genes: WP_057647369.1

17. Cellobiose transport via permease
   Cellobiose [periplasm] → Cellobiose [cytosol]

18. Chloride (Cl-1) transport via diffusion (extracellular to periplasm)
   Chloride [extracellular space] ⇌ Chloride [periplasm]
   Genes: WP_057646911.1 or WP_057648134.1

19. CO2 transport via diffusion (extracellular to periplasm)
   CO2 [extracellular space] ⇌ CO2 [periplasm]
   Genes: WP_057646911.1 or WP_057648134.1

20. Cobalt (Co+2) transport via diffusion (extracellular to periplasm)
   Co2+ [extracellular space] ⇌ Co2+ [periplasm]
   Genes: WP_057646911.1 or WP_057648134.1

21. Copper (Cu+2) transport via diffusion (extracellular to periplasm)
   Cu2+ [extracellular space] ⇌ Cu2+ [periplasm]
   Genes: WP_057646911.1 or WP_057648134.1

22. D-arabinose transport via diffusion (extracellular to periplasm)
   D Arabinose [extracellular space] ⇌ D Arabinose [periplasm]
   Genes: WP_057647369.1

23. Decanoate transport via diffusion (extracellular to periplasm)
   Decanoate (n-C10:0) [extracellular space] ⇌ Decanoate (n-C10:0) [periplasm]

24. D-serine transport via diffusion (extracellular to periplasm)
   D-Serine [extracellular space] ⇌ D-Serine [periplasm]

25. Ethanol transport via diffusion (extracellular to periplasm)
   Ethanol [extracellular space] ⇌ Ethanol [periplasm]
   Genes: WP_057646911.1 or WP_057648134.1

26. Iron (II) transport via diffusion (extracellular to periplasm)
   Fe2+ [extracellular space] ⇌ Fe2+ [periplasm]
   Genes: WP_057646911.1 or WP_057648134.1

27. Iron (III) transport via diffusion (extracellular to periplasm)
   Fe3+ [extracellular space] ⇌ Fe3+ [periplasm]
   Genes: WP_057646911.1 or WP_057648134.1

28. Formate transport via diffusion (extracellular to periplasm)
   Formate [extracellular space] ⇌ Formate [periplasm]
   Genes: WP_057646911.1 or WP_057648134.1

29. L-fucose transport via diffusion (extracellular to periplasm)
   L-Fucose [extracellular space] ⇌ L-Fucose [periplasm]

30. Fumarate transport via diffusion (extracellular to periplasm)
   Fumarate [extracellular space] ⇌ Fumarate [periplasm]

31. Glycero-3-phosphoethanolamine transport via diffusion (extracellular to periplasm)
   Sn-Glycero-3-phosphoethanolamine [extracellular space] ⇌ Sn-Glycero-3-phosphoethanolamine [periplasm]

32. L-galactonate transport via diffusion (extracellular to periplasm)
   L-Galactonate [extracellular space] ⇌ L-Galactonate [periplasm]

33. D-galactose transport via diffusion (extracellular to periplasm)
   D-Galactose [extracellular space] ⇌ D-Galactose [periplasm]

34. D-galacturonate transport via diffusion (extracellular to periplasm)
   D-Galacturonate [extracellular space] ⇌ D-Galacturonate [periplasm]
   Genes: WP_057646911.1 or WP_057648134.1

35. Glucose transport via diffusion (extracellular to periplasm)
   D-Glucose [extracellular space] ⇌ D-Glucose [periplasm]
   Genes: WP_057648542.1

36. D-glucuronat transport via diffusion (extracellular to periplasm)
   D-Glucuronate [extracellular space] ⇌ D-Glucuronate [periplasm]
   Genes: WP_057646911.1 or WP_057648134.1

37. L-glutamate transport via diffusion (extracellular to periplasm)
   L-Glutamate [extracellular space] ⇌ L-Glutamate [periplasm]

38. Glycerol transport via diffusion (extracellular to periplasm)
   Glycerol [extracellular space] ⇌ Glycerol [periplasm]
   Genes: WP_057646911.1 or WP_057648134.1 or WP_057648542.1

39. Glycine transport via diffusion (extracellular to periplasm)
   Glycine [extracellular space] ⇌ Glycine [periplasm]

40. H2O transport via diffusion (extracellular to periplasm)
   H2O [extracellular space] ⇌ H2O [periplasm]
   Genes: WP_057646911.1 or WP_057648134.1 or WP_081418163.1 or WP_081418222.1 (can also be spontaneous)

41. Hydrogen transport via diffusion (extracellular to periplasm)
   H2 [extracellular space] ⇌ H2 [periplasm]
   Genes: WP_057646911.1 or WP_057648134.1

42. Proton transport via diffusion (extracellular to periplasm)
   H+ [extracellular space] ⇌ H+ [periplasm]
   Genes: WP_057646911.1 or WP_057648134.1

43. Hypoxanthine transport via diffusion (extracellular to periplasm)
   Hypoxanthine [extracellular space] ⇌ Hypoxanthine [periplasm]
   Genes: WP_057646911.1 or WP_057648134.1

44. Citrate transport via diffusion extracellular to periplasm
   Isocitrate [extracellular space] ⇌ Isocitrate [periplasm]

45. L-isoleucine transport via diffusion (extracellular to periplasm)
   L-Isoleucine [extracellular space] ⇌ L-Isoleucine [periplasm]
   Genes: WP_057646911.1 or WP_057648134.1

46. Indole transport via diffusion (extracellular to periplasm)
   Indole [extracellular space] ⇌ Indole [periplasm]

47. Inositol transport via diffusion (extracellular to periplasm)
   Myo-Inositol [extracellular space] ⇌ Myo-Inositol [periplasm]

48. Potassium transport via diffusion (extracellular to periplasm)
   Potassium [extracellular space] ⇌ Potassium [periplasm]
   Genes: WP_057646911.1 or WP_057648134.1

49. L-leucine transport via diffusion (extracellular to periplasm)
   L-Leucine [extracellular space] ⇌ L-Leucine [periplasm]
   Genes: WP_057646911.1 or WP_057648134.1

50. L-lysine transport via diffusion (extracellular to periplasm)
   L-Lysine [extracellular space] ⇌ L-Lysine [periplasm]
   Genes: WP_057646911.1 or WP_057648134.1

51. Methanol transport via diffusion (extracellular to periplasm)
   Methanol [extracellular space] ⇌ Methanol [periplasm]
   Genes: WP_057646911.1 or WP_057648134.1

52. Magnesium (Mg+2) transport via diffusion (extracellular to periplasm)
   Magnesium [extracellular space] ⇌ Magnesium [periplasm]
   Genes: WP_057646911.1 or WP_057648134.1

53. Manganese (Mn+2) transport via diffusion (extracellular to periplasm)
   Mn2+ [extracellular space] ⇌ Mn2+ [periplasm]
   Genes: WP_057646911.1 or WP_057648134.1

54. Molybdate transport via diffusion (extracellular to periplasm)
   Molybdate [extracellular space] ⇌ Molybdate [periplasm]
   Genes: WP_057646911.1 or WP_057648134.1

55. Sodium transport via diffusion (extracellular to periplasm)
   Sodium [extracellular space] ⇌ Sodium [periplasm]
   Genes: WP_057646911.1 or WP_057648134.1

56. Ammonia transport via diffusion (extracellular to periplasm)
   Ammonium [extracellular space] ⇌ Ammonium [periplasm]
   Genes: WP_057646911.1 or WP_057648134.1 (can also be spontaneous)

57. Nickel transport via diffusion (extracellular to periplasm)
   Nickel [extracellular space] ⇌ Nickel [periplasm]
   Genes: WP_057646911.1 or WP_057648134.1

58. Nitrite transport via diffusion (extracellular to periplasm)
   Nitrite [extracellular space] ⇌ Nitrite [periplasm]
   Genes: WP_057646911.1 or WP_057648134.1

59. Nitrate transport via diffusion (extracellular to periplasm)
   Nitrate [extracellular space] ⇌ Nitrate [periplasm]
   Genes: WP_057646911.1 or WP_057648134.1

60. Oxaloacetate transport via diffusion extracellular to periplasm, EC 5.3.2.2
   Oxaloacetate [extracellular space] ⇌ Oxaloacetate [periplasm]

61. Octanoate transport via diffusion (extracellular to periplasm)
   Octanoate (n-C8:0) [extracellular space] ⇌ Octanoate (n-C8:0) [periplasm]

62. Ornithine transport via diffusion (extracellular to periplasm)
   Ornithine [extracellular space] ⇌ Ornithine [periplasm]

63. Orotate transport via diffusion (extracellular to periplasm)
   Orotate [extracellular space] ⇌ Orotate [periplasm]

64. Phosphate transport via diffusion (extracellular to periplasm)
   Phosphate [extracellular space] ⇌ Phosphate [periplasm]
   Genes: WP_057646911.1 or WP_057648134.1

65. Propionate transport via diffusion
   Propionate (n-C3:0) [extracellular space] ⇌ Propionate (n-C3:0) [periplasm]
   Genes: WP_057646911.1 or WP_057648134.1

66. L-proline transport via diffusion (extracellular to periplasm)
   L-Proline [extracellular space] ⇌ L-Proline [periplasm]

67. Pyridoxamine transport via diffusion (extracellular)
   Pyridoxamine [extracellular space] ⇌ Pyridoxamine [periplasm]

68. Pyruvate transport via diffusion (extracellular to periplasm)
   Pyruvate [extracellular space] ⇌ Pyruvate [periplasm]
   Genes: WP_057646911.1 or WP_057648134.1

69. Raffinose transport transport via diffusion extracellular to periplasm
   Raffinose [extracellular space] ⇌ Raffinose [periplasm]
   Genes: WP_057647369.1

70. Sulfite transport via diffusion (extracellular to periplasm)
   Sulfite [extracellular space] ⇌ Sulfite [periplasm]
   Genes: WP_057646911.1 or WP_057648134.1

71. Sulfate transport via diffusion (extracellular to periplasm)
   Sulfate [extracellular space] ⇌ Sulfate [periplasm]
   Genes: WP_057646911.1 or WP_057648134.1

72. D-tartrate transport via diffusion (extracellular to periplasm)
   D-tartrate [extracellular space] ⇌ D-tartrate [periplasm]

73. Trehalose transport via diffusion (extracellular to periplasm)
   Trehalose [extracellular space] ⇌ Trehalose [periplasm]

74. Thiosulfate transport via diffusion (extracellular to periplasm)
   Thiosulfate [extracellular space] ⇌ Thiosulfate [periplasm]
   Genes: WP_057646911.1 or WP_057648134.1

75. Zinc (Zn+2) transport via diffusion (extracellular to periplasm)
   Zinc [extracellular space] ⇌ Zinc [periplasm]
   Genes: WP_057646911.1 or WP_057648134.1

Subsystem: Transport, Outer Membrane Porin